Organism: Arachis ipaensis
Source: PlantRegMap (part 2 of 2)
Method: promoter motif matches that lie in conserved elements or pass the FunTFBS conservation filter

Targets with a motif in a conserved element, continued:
Araip.7L3BE, Araip.7L5D1, Araip.7LD9B, Araip.7M56I, Araip.7MA18, Araip.7MV8E, Araip.7N42P, Araip.7N70L, Araip.7N99V, Araip.7NH1K, Araip.7P43X, Araip.7P6U6, Araip.7QT5G, Araip.7RR9Y, Araip.7S8I3, Araip.7SI6U, Araip.7TI78, Araip.7V2M5, Araip.7W420, Araip.7W65T, Araip.7WL61, Araip.7WV1U, Araip.7X70M, Araip.7XL5W, Araip.7YB9B,
Araip.7YJ6V, Araip.7YN4H, Araip.7Z91J, Araip.8074I, Araip.809FM, Araip.80B25, Araip.818VB, Araip.8195A, Araip.81IM1, Araip.81P3X, Araip.81Q5V, Araip.81XK0, Araip.82DPQ, Araip.83CWY, Araip.843IW, Araip.8466X, Araip.84AZS, Araip.84GTS, Araip.8500B, Araip.85DUV, Araip.85GZD, Araip.85Q06, Araip.85WZ0, Araip.85XCQ, Araip.868JD,
Araip.86MAL, Araip.86TMV, Araip.877PW, Araip.87AI7, Araip.880AZ, Araip.88R65, Araip.88WV2, Araip.88ZCR, Araip.894NT, Araip.89BNN, Araip.8AE4H, Araip.8BB4D, Araip.8D0IJ, Araip.8EA7I, Araip.8F6W2, Araip.8G6TI, Araip.8GS8Y, Araip.8H2GI, Araip.8HX4H, Araip.8L8DB, Araip.8L8QE, Araip.8M10I, Araip.8N6HZ, Araip.8PQ18, Araip.8PW0Z,
Araip.8RW51, Araip.8S4J1, Araip.8T0TC, Araip.8T4WW, Araip.8U5LD, Araip.8UN8F, Araip.8WD7X, Araip.8Y85E, Araip.9050W, Araip.908CT, Araip.90BCU, Araip.90PFU, Araip.914CH, Araip.915DL, Araip.916M9, Araip.91RV8, Araip.927V1, Araip.92CSG, Araip.92DBM, Araip.92JG3, Araip.92Q2X, Araip.93JWP, Araip.9438R, Araip.94H7R, Araip.953XL,
Araip.954S1, Araip.95AUD, Araip.95PC4, Araip.95ZZJ, Araip.960RF, Araip.965E5, Araip.970T6, Araip.978UR, Araip.97MNU, Araip.97PJH, Araip.980T3, Araip.984Y3, Araip.98HV0, Araip.997JK, Araip.99L3G, Araip.99MVS, Araip.99YGJ, Araip.9A02E, Araip.9A4Q4, Araip.9A6T0, Araip.9AS7M, Araip.9AX2L, Araip.9BM7F, Araip.9CB1N, Araip.9D1B8,
Araip.9D5ER, Araip.9EU63, Araip.9F9R6, Araip.9FK30, Araip.9G3HN, Araip.9H5ME, Araip.9H8RU, Araip.9J3G5, Araip.9J3XI, Araip.9J5CP, Araip.9J75V, Araip.9J95X, Araip.9JG3Y, Araip.9JX5T, Araip.9K299, Araip.9L181, Araip.9LU3E, Araip.9M4C5, Araip.9MS4W, Araip.9P3VC, Araip.9P9V2, Araip.9PC2H, Araip.9PT7E, Araip.9Q4GB, Araip.9Q80L,
Araip.9RU7M, Araip.9SE5V, Araip.9T1M7, Araip.9U5IN, Araip.9UR90, Araip.9V46Z, Araip.9W9E2, Araip.9WL53, Araip.9WV22, Araip.9X8GM, Araip.9XP6W, Araip.9Y1W2, Araip.9Y2TL, Araip.A0QTQ, Araip.A1DLA, Araip.A1J22, Araip.A1LD0, Araip.A1U57, Araip.A1X3Q, Araip.A222C, Araip.A28ZZ, Araip.A2PFN, Araip.A2Q2S, Araip.A2UWQ, Araip.A3RD6,
Araip.A515G, Araip.A527M, Araip.A58HV, Araip.A58ZT, Araip.A5E0H, Araip.A64V4, Araip.A6QXE, Araip.A753G, Araip.A7PL1, Araip.A7VDE, Araip.A830F, Araip.A8SPT, Araip.A9H3K, Araip.A9YXZ, Araip.AAW1J, Araip.AB6K1, Araip.AC5UQ, Araip.AC9PH, Araip.AEB78, Araip.AEK6A, Araip.AF9FL, Araip.AG4E6, Araip.AGI4M, Araip.AHN5C, Araip.AJ6D9,
Araip.AJ99C, Araip.ALT9X, Araip.ANL75, Araip.ANU1V, Araip.AP7L0, Araip.APB7B, Araip.APP5N, Araip.AR7FU, Araip.AR8PA, Araip.ARJ2W, Araip.AS3YV, Araip.ASC5T, Araip.ASH11, Araip.AT3RC, Araip.AV277, Araip.AW8P7, Araip.AWM0X, Araip.AX1YB, Araip.AXD2M, Araip.AY0E9, Araip.B05YD, Araip.B07N1, Araip.B0ECC, Araip.B0EXC, Araip.B0N45,
Araip.B0QZC, Araip.B1DUQ, Araip.B2CZH, Araip.B2XDX, Araip.B3L5C, Araip.B43EH, Araip.B49DW, Araip.B4PWA, Araip.B4TBS, Araip.B5K62, Araip.B5PZL, Araip.B5SY3, Araip.B5WG1, Araip.B6AEB, Araip.B6CZM, Araip.B6PLM, Araip.B6VRK, Araip.B73E0, Araip.B7FVT, Araip.B7VJF, Araip.B7X9J, Araip.B845V, Araip.B8DGY, Araip.B92VG, Araip.B9QVL,
Araip.B9ZKV, Araip.BAI0J, Araip.BC99A, Araip.BEV83, Araip.BFF3A, Araip.BFM45, Araip.BG7WZ, Araip.BH7A1, Araip.BHM77, Araip.BI06T, Araip.BI7J8, Araip.BII8M, Araip.BKH6H, Araip.BL2WM, Araip.BL33W, Araip.BL3ZH, Araip.BN3HZ, Araip.BN787, Araip.BNQ1B, Araip.BNZ9Z, Araip.BP6MA, Araip.BPH0E, Araip.BQL2U, Araip.BR51T, Araip.BRX9E,
Araip.BSL13, Araip.BT19G, Araip.BT1IV, Araip.BT57D, Araip.BU2BX, Araip.BVD0S, Araip.BVD21, Araip.BVG6R, Araip.BVK02, Araip.BVY6Z, Araip.BW3PB, Araip.BWW8A, Araip.BXW9V, Araip.BY21E, Araip.BZ8SM, Araip.C07Z7, Araip.C1EVE, Araip.C22FF, Araip.C23HG, Araip.C24M3, Araip.C2ENG, Araip.C2IXB, Araip.C2J94, Araip.C2LD1, Araip.C34P5,
Araip.C351P, Araip.C397D, Araip.C3S8B, Araip.C3T19, Araip.C3VF2, Araip.C57SI, Araip.C5IZ7, Araip.C60KQ, Araip.C6CID, Araip.C6CNQ, Araip.C6EWH, Araip.C6G0D, Araip.C6I08, Araip.C70HN, Araip.C70U7, Araip.C7JYE, Araip.C7XEG, Araip.C87D1, Araip.C8K92, Araip.C8PL1, Araip.C8Q7I, Araip.C8XD3, Araip.C9WGS, Araip.CA1E1, Araip.CCQ3W,
Araip.CE9BB, Araip.CF54H, Araip.CF810, Araip.CHT08, Araip.CIA8W, Araip.CKW1T, Araip.CL09E, Araip.CL35K, Araip.CM6IQ, Araip.CM89P, Araip.CMJ6A, Araip.CMK02, Araip.CN8K0, Araip.CP9VM, Araip.CQW3Z, Araip.CRU6Z, Araip.CSR2X, Araip.CSV1L, Araip.CSY6L, Araip.CSZ5I, Araip.CV7HW, Araip.CV94V, Araip.CW1SE, Araip.CW8LJ, Araip.CWJ8Y,
Araip.CY2HW, Araip.CYD8C, Araip.CYN7F, Araip.D0W13, Araip.D13W8, Araip.D16QR, Araip.D1B1C, Araip.D1KQ3, Araip.D1RKR, Araip.D1U7M, Araip.D2406, Araip.D2LW3, Araip.D3BJQ, Araip.D3EYV, Araip.D3JC1, Araip.D4U9B, Araip.D4W3C, Araip.D55LI, Araip.D5C8X, Araip.D5EUA, Araip.D5K21, Araip.D5S7B, Araip.D6G4F, Araip.D6Q60, Araip.D70R3,
Araip.D70T8, Araip.D71PR, Araip.D7MXM, Araip.D83BQ, Araip.D8C4N, Araip.D8KG2, Araip.D8S2H, Araip.D8U3T, Araip.D8XCD, Araip.D92AK, Araip.D9BED, Araip.D9NVL, Araip.D9UZ7, Araip.DA3G8, Araip.DAE1A, Araip.DAG84, Araip.DAU70, Araip.DB4YJ, Araip.DB8C8, Araip.DC4LL, Araip.DD35U, Araip.DE4JR, Araip.DE8MF, Araip.DHN5F, Araip.DHZ75,
Araip.DI0VR, Araip.DJ0JD, Araip.DJ6EE, Araip.DJZ2F, Araip.DL48V, Araip.DM1WM, Araip.DM29G, Araip.DM6MI, Araip.DM985, Araip.DMA9G, Araip.DP5PZ, Araip.DR3UJ, Araip.DRA2Q, Araip.DRR50, Araip.DS3RW, Araip.DS8J6, Araip.DSY57, Araip.DT0G1, Araip.DT0PI, Araip.DT1LC, Araip.DTX37, Araip.DW6NB, Araip.DWZ32, Araip.DY0VU, Araip.DZ7SB,
Araip.E0EFF, Araip.E0ZL3, Araip.E13TP, Araip.E1EX9, Araip.E23GM, Araip.E26HH, Araip.E291T, Araip.E29KU, Araip.E2AI3, Araip.E2CT0, Araip.E2JWL, Araip.E2KK4, Araip.E2PG2, Araip.E2TZ6, Araip.E2X04, Araip.E3WPP, Araip.E44JL, Araip.E4DEU, Araip.E51LL, Araip.E58R7, Araip.E5CFM, Araip.E5CV0, Araip.E5JAV, Araip.E5PIG, Araip.E5STG,
Araip.E6JWW, Araip.E6SFL, Araip.E75HV, Araip.E7852, Araip.E7R80, Araip.E7V5R, Araip.E9XAH, Araip.E9YJ3, Araip.E9ZVN, Araip.EAG6M, Araip.EAW6S, Araip.EB7GH, Araip.EC7SL, Araip.EDF1T, Araip.EDG3L, Araip.EF3JI, Araip.EFD0X, Araip.EFJ61, Araip.EG6E5, Araip.EGG9T, Araip.EH219, Araip.EH80H, Araip.EHI93, Araip.EKZ7I, Araip.EM48J,
Araip.EM9HZ, Araip.EN37W, Araip.EN4UY, Araip.EN5D0, Araip.EN8LS, Araip.EQA6G, Araip.ESM1V, Araip.ESP4F, Araip.ETH2Y, Araip.EUM2S, Araip.EW0MC, Araip.EW2ZU, Araip.EW3AB, Araip.EW8JN, Araip.EWD02, Araip.EY89K, Araip.F0K9S, Araip.F0NH9, Araip.F24C4, Araip.F2FQJ, Araip.F37EX, Araip.F3YQ6, Araip.F50TT, Araip.F5Z68, Araip.F68SJ,
Araip.F6G6S, Araip.F6SVZ, Araip.F7MEE, Araip.F836A, Araip.F86TT, Araip.F8D9E, Araip.F8HH2, Araip.F8I62, Araip.F8YSM, Araip.F91RT, Araip.F92FW, Araip.F92P4, Araip.F92RX, Araip.F9LQZ, Araip.F9VNM, Araip.FB3KF, Araip.FC5PA, Araip.FCR1J, Araip.FD48J, Araip.FD7MI, Araip.FD85Q, Araip.FD8C4, Araip.FDN2A, Araip.FE9D6, Araip.FF6UU,
Araip.FFK4T, Araip.FG09W, Araip.FGD4N, Araip.FH0YG, Araip.FH7E9, Araip.FHM8U, Araip.FJ0ZG, Araip.FJE3M, Araip.FJG2S, Araip.FK103, Araip.FL5IN, Araip.FL5PZ, Araip.FL5QA, Araip.FNF5N, Araip.FP6X9, Araip.FPJ1M, Araip.FQ02Y, Araip.FQZ5N, Araip.FR133, Araip.FR2GZ, Araip.FRI7H, Araip.FSZ22, Araip.FT6S7, Araip.FU62S, Araip.FUZ7T,
Araip.FW2CL, Araip.FW7GM, Araip.FW7VB, Araip.FY1L9, Araip.FZQ92, Araip.G03XU, Araip.G07GI, Araip.G0878, Araip.G0DUZ, Araip.G0GUG, Araip.G0MKK, Araip.G1GCS, Araip.G1GMX, Araip.G1ISM, Araip.G1K2Q, Araip.G1LAC, Araip.G1NC9, Araip.G1NKU, Araip.G1WPG, Araip.G2FC5, Araip.G2G14, Araip.G2GUM, Araip.G32SV, Araip.G33UP, Araip.G3PD3,
Araip.G4BMM, Araip.G4MYU, Araip.G4WJC, Araip.G58YB, Araip.G5SR2, Araip.G6I0D, Araip.G7U46, Araip.G7Z10, Araip.G84SY, Araip.G8F4I, Araip.G9RMH, Araip.G9XAZ, Araip.G9XMB, Araip.GB1UZ, Araip.GBD9V, Araip.GCJ0X, Araip.GD0W9, Araip.GE4AU, Araip.GE5HC, Araip.GF19C, Araip.GGM4B, Araip.GGP20, Araip.GHD8H, Araip.GHK6Z, Araip.GHX2S,
Araip.GI4GB, Araip.GIL07, Araip.GJ5QE, Araip.GJI86, Araip.GK5JR, Araip.GK73E, Araip.GKA2M, Araip.GL06B, Araip.GL0XQ, Araip.GL3YV, Araip.GP0XK, Araip.GP69I, Araip.GQL9T, Araip.GRD30, Araip.GS4GH, Araip.GS771, Araip.GT0MC, Araip.GT49W, Araip.GTX28, Araip.GUE86, Araip.GV8P6, Araip.GVH2B, Araip.GXP3N, Araip.GY0P0, Araip.GY473,
Araip.GY7IN, Araip.GY9LT, Araip.GYF30, Araip.GZD9C, Araip.H0136, Araip.H0FRD, Araip.H101I, Araip.H1AXV, Araip.H1NU3, Araip.H1S6Z, Araip.H1VBH, Araip.H1W3S, Araip.H1XWC, Araip.H2B2B, Araip.H2NBJ, Araip.H2VQG, Araip.H37D8, Araip.H3ANA, Araip.H3PA0, Araip.H3SC7, Araip.H3Z4B, Araip.H48MB, Araip.H4QT2, Araip.H5LMW, Araip.H5TL1,
Araip.H5UU3, Araip.H663M, Araip.H6BDK, Araip.H6F7C, Araip.H6INL, Araip.H7Q6U, Araip.H7YH7, Araip.H83PS, Araip.H87TI, Araip.H8FLS, Araip.H8LGQ, Araip.H8W0A, Araip.H9IW2, Araip.H9ZRK, Araip.HAU14, Araip.HCG04, Araip.HDJ4D, Araip.HEH8S, Araip.HEJ11, Araip.HF7Z2, Araip.HGD3E, Araip.HH1X5, Araip.HHC55, Araip.HI4QY, Araip.HIP50,
Araip.HJ4HS, Araip.HKY4A, Araip.HL18M, Araip.HL8T1, Araip.HM6JN, Araip.HM8KV, Araip.HN2JD, Araip.HQ0LM, Araip.HR7AZ, Araip.HSF8U, Araip.HSZ5V, Araip.HT0UB, Araip.HTH7X, Araip.HTL3Q, Araip.HTM7I, Araip.HV7HP, Araip.HVG2P, Araip.HWB7L, Araip.HWR4Z, Araip.HXP7F, Araip.HZ3IW, Araip.HZM02, Araip.HZW0P, Araip.I0LNV, Araip.I1815,
Araip.I19GZ, Araip.I2KB3, Araip.I2M0Y, Araip.I2MCD, Araip.I3K8J, Araip.I3S7Y, Araip.I42G5, Araip.I4558, Araip.I4JXQ, Araip.I4NIK, Araip.I5637, Araip.I5XHJ, Araip.I5YGD, Araip.I62ZT, Araip.I64NG, Araip.I6LH9, Araip.I7QC8, Araip.I7QPS, Araip.I7WTL, Araip.I7ZGU, Araip.I81Z4, Araip.I83WR, Araip.I85WR, Araip.I8VD8, Araip.I8WNW,
Araip.I96AN, Araip.IB499, Araip.IBP0A, Araip.IC29B, Araip.ID1ZZ, Araip.ID2FX, Araip.IDJ8V, Araip.IEF2F, Araip.IFP77, Araip.IG1XA, Araip.IHS0X, Araip.II3W5, Araip.II40B, Araip.IJ273, Araip.IJ5LF, Araip.IJZ9A, Araip.IKE70, Araip.IKQ5X, Araip.IL4K8, Araip.ILF9M, Araip.ILI3K, Araip.ILM7Y, Araip.IM1EJ, Araip.IML8N, Araip.IN0FT,
Araip.IP2E4, Araip.IPI3A, Araip.ITE41, Araip.IU0JV, Araip.IU6UY, Araip.IV2RH, Araip.IWQ35, Araip.IY6V0, Araip.IZ27R, Araip.J0010, Araip.J06IE, Araip.J0C7A, Araip.J123M, Araip.J1DW9, Araip.J1S7B, Araip.J29L0, Araip.J2JYZ, Araip.J2TT7, Araip.J2UGU, Araip.J3352, Araip.J3L0S, Araip.J3YS9, Araip.J4L5F, Araip.J4V9D, Araip.J4WHX,
Araip.J54X0, Araip.J64GZ, Araip.J725B, Araip.J7J4T, Araip.J7KW7, Araip.J7VJJ, Araip.J86TR, Araip.J8TAJ, Araip.J8WL7, Araip.J8YUW, Araip.J9FJT, Araip.JA8SJ, Araip.JBN5U, Araip.JBQ86, Araip.JC7RA, Araip.JCD9L, Araip.JE8NB, Araip.JE9JZ, Araip.JEA3Z, Araip.JFJ1E, Araip.JG79U, Araip.JH3R0, Araip.JI6RK, Araip.JI98T, Araip.JIJ0Q,
Araip.JJ8EG, Araip.JJ9SB, Araip.JK9KE, Araip.JKW72, Araip.JLE70, Araip.JMT0Y, Araip.JP1UZ, Araip.JPM6V, Araip.JQ81V, Araip.JQX8H, Araip.JRZ09, Araip.JS9E0, Araip.JTL29, Araip.JTV7J, Araip.JU6IQ, Araip.JUS5G, Araip.JV5S5, Araip.JWY2J, Araip.JXN07, Araip.JY0EG, Araip.JY779, Araip.JYT9K, Araip.K0ECG, Araip.K0S5P, Araip.K0UPW,
Araip.K2L1V, Araip.K32VG, Araip.K34KC, Araip.K385M, Araip.K3BNF, Araip.K49E8, Araip.K4K8V, Araip.K4QIB, Araip.K6QDQ, Araip.K79DU, Araip.K7EHW, Araip.K7HA1, Araip.K890U, Araip.K8KF4, Araip.K97LY, Araip.K9ABC, Araip.KA626, Araip.KAR07, Araip.KC42J, Araip.KC5UM, Araip.KDH9N, Araip.KDK6H, Araip.KFE0V, Araip.KG5ET, Araip.KG9WN,
Araip.KH29R, Araip.KI6DF, Araip.KJ7BI, Araip.KKB7D, Araip.KL33S, Araip.KL8B7, Araip.KL8XY, Araip.KLA1L, Araip.KLE92, Araip.KLZ0I, Araip.KM0ZG, Araip.KPA97, Araip.KPZ3X, Araip.KR02V, Araip.KR879, Araip.KTR75, Araip.KU01P, Araip.KU324, Araip.KU4XK, Araip.KUG1C, Araip.KW46U, Araip.KW9IW, Araip.KXH1R, Araip.KXM2M, Araip.KZ2LG,
Araip.KZ67T, Araip.KZ6CR, Araip.KZI9D, Araip.L0PRC, Araip.L0UD1, Araip.L0ZBU, Araip.L1PEE, Araip.L1T1H, Araip.L1TDI, Araip.L2A6C, Araip.L3ABZ, Araip.L3CVT, Araip.L3H88, Araip.L3Q4J, Araip.L3XV2, Araip.L41I0, Araip.L434T, Araip.L47XH, Araip.L4FI7, Araip.L4H9I, Araip.L5G41, Araip.L5JPH, Araip.L5UFI, Araip.L5V11, Araip.L6IUS,
Araip.L7Z6B, Araip.L89G5, Araip.L8JW9, Araip.L8U1N, Araip.L8Z1N, Araip.L96J7, Araip.L9ALF, Araip.L9EW3, Araip.L9HT2, Araip.LA07L, Araip.LB8I8, Araip.LB954, Araip.LBG1I, Araip.LBK80, Araip.LBW0X, Araip.LC5US, Araip.LDR2S, Araip.LE1H1, Araip.LF0TY, Araip.LGC2Q, Araip.LGP57, Araip.LH5JH, Araip.LHP98, Araip.LI1DI, Araip.LJ0WC,
Araip.LJH0Z, Araip.LK8LF, Araip.LM64I, Araip.LMI31, Araip.LMV71, Araip.LNG41, Araip.LQ0V3, Araip.LQ8RU, Araip.LR9VJ, Araip.LT49G, Araip.LTB3A, Araip.LTL9X, Araip.LU9H5, Araip.LUT95, Araip.LUW4R, Araip.LUZ5E, Araip.LV1T4, Araip.LVP0T, Araip.LVR9V, Araip.LVU2P, Araip.LVV0R, Araip.LW1G4, Araip.LW83W, Araip.LW9GQ, Araip.LWS1N,
Araip.LX3Q0, Araip.LX8S6, Araip.LY4YJ, Araip.LZ3BL, Araip.LZ85S, Araip.M00I0, Araip.M02FS, Araip.M0I7V, Araip.M0N7G, Araip.M0S48, Araip.M15ST, Araip.M15X7, Araip.M16D8, Araip.M1KE3, Araip.M2271, Araip.M268M, Araip.M2PIY, Araip.M2SQ3, Araip.M32YC, Araip.M37KP, Araip.M3H80, Araip.M3PUQ, Araip.M43PI, Araip.M4UMJ, Araip.M5UI9,
Araip.M6JV5, Araip.M6PKM, Araip.M7KCZ, Araip.M7PQD, Araip.M7QQB, Araip.M7RY3, Araip.M8XLR, Araip.M8ZTC, Araip.M95I6, Araip.M9G1F, Araip.M9H9S, Araip.M9MBZ, Araip.MAP4C, Araip.MB0R5, Araip.MD47V, Araip.MF65Y, Araip.MFI1B, Araip.MHZ9E, Araip.MIQ0Q, Araip.MJ6EI, Araip.MJJ8M, Araip.MJQ4U, Araip.MKK8M, Araip.MLW7G, Araip.MMA9E,
Araip.MP5X1, Araip.MPV6J, Araip.MQ46H, Araip.MQW3B, Araip.MR0T1, Araip.MS6UX, Araip.MSL5F, Araip.MT85H, Araip.MTL36, Araip.MTN4Y, Araip.MTW6U, Araip.MU0K1, Araip.MY16C, Araip.MYV7D, Araip.MZL3F, Araip.N0GTC, Araip.N0NQI, Araip.N1IV2, Araip.N24A4, Araip.N24RQ, Araip.N2CZD, Araip.N2G96, Araip.N2HP9, Araip.N2LA6, Araip.N2MW3,
Araip.N2UTX, Araip.N38KY, Araip.N3MRQ, Araip.N48H8, Araip.N54GH, Araip.N59F9, Araip.N59L2, Araip.N5E8F, Araip.N5HRY, Araip.N5MCI, Araip.N5XUS, Araip.N6N4K, Araip.N6QX9, Araip.N79HS, Araip.N7K0Q, Araip.N7P6W, Araip.N7W4G, Araip.N863A, Araip.N8EGT, Araip.N8FS8, Araip.N8G27, Araip.N8W87, Araip.NA2UP, Araip.NAM54, Araip.NB4D7,
Araip.NB7HU, Araip.NCE8R, Araip.NDM7B, Araip.NE66Z, Araip.NEM0P, Araip.NFR0E, Araip.NG0MG, Araip.NGD50, Araip.NGX2J, Araip.NH4AA, Araip.NH9ZF, Araip.NHA91, Araip.NI2BS, Araip.NI3BX, Araip.NIV96, Araip.NJ2E3, Araip.NK573, Araip.NK8P8, Araip.NL2P7, Araip.NL7BI, Araip.NM39U, Araip.NM5LZ, Araip.NMI7G, Araip.NMT69, Araip.NN4UF,
Araip.NNJ4A, Araip.NP1GS, Araip.NP1ZI, Araip.NR6XA, Araip.NS0VF, Araip.NS480, Araip.NT1RC, Araip.NW0WD, Araip.NW5QC, Araip.NWG6J, Araip.NWV62, Araip.NX83U, Araip.NXK65, Araip.NY7WK, Araip.NZ9NY, Araip.P048V, Araip.P0CYG, Araip.P10LD, Araip.P152R, Araip.P224D, Araip.P2BEY, Araip.P2E78, Araip.P2PYR, Araip.P38YN, Araip.P3BCU,
Araip.P3PE9, Araip.P3W82, Araip.P3X4Z, Araip.P4HZD, Araip.P4X0Y, Araip.P53QL, Araip.P5IJS, Araip.P60JL, Araip.P60YZ, Araip.P6CE7, Araip.P6MF2, Araip.P6WM6, Araip.P6YY9, Araip.P7GLW, Araip.P7WZJ, Araip.P87L9, Araip.P89J0, Araip.P94LC, Araip.P95A6, Araip.P9J58, Araip.P9UJB, Araip.PA2WZ, Araip.PA52F, Araip.PA8M2, Araip.PB3A5,
Araip.PB4EQ, Araip.PD45N, Araip.PD52B, Araip.PDS2Q, Araip.PE5QA, Araip.PE92M, Araip.PEK5S, Araip.PF3JC, Araip.PF9BE, Araip.PF9C2, Araip.PFD2H, Araip.PGL49, Araip.PH2FC, Araip.PHK2E, Araip.PJ30L, Araip.PK1J3, Araip.PK50H, Araip.PK9UC, Araip.PKN8E, Araip.PM7B4, Araip.PNG34, Araip.PNR1L, Araip.PNX61, Araip.PNY1B, Araip.PU0FS,
Araip.PVK8S, Araip.PW8Q1, Araip.PWK81, Araip.PX4H5, Araip.PX7KJ, Araip.PYR7K, Araip.PZC9Q, Araip.Q0I6C, Araip.Q0UU1, Araip.Q1U90, Araip.Q2JJX, Araip.Q2R8P, Araip.Q2Z6R, Araip.Q3U4F, Araip.Q40RL, Araip.Q4HT6, Araip.Q523R, Araip.Q52B0, Araip.Q5431, Araip.Q55V4, Araip.Q59GI, Araip.Q5FBC, Araip.Q5JGE, Araip.Q5L8G, Araip.Q6406,
Araip.Q6V99, Araip.Q6XIT, Araip.Q6ZT8, Araip.Q75U4, Araip.Q76BZ, Araip.Q7E6I, Araip.Q7NLU, Araip.Q806M, Araip.Q874B, Araip.Q887A, Araip.Q8AEI, Araip.Q8RZ8, Araip.Q8S7Q, Araip.Q8T53, Araip.Q9675, Araip.Q9JAV, Araip.Q9T7T, Araip.Q9TXX, Araip.Q9XSC, Araip.QB13B, Araip.QCA9Z, Araip.QD9Y1, Araip.QDS9P, Araip.QE439, Araip.QF01Q,
Araip.QF0UL, Araip.QFA8P, Araip.QG2H7, Araip.QGS4Z, Araip.QJL2A, Araip.QK1BG, Araip.QKC0U, Araip.QL2KR, Araip.QL5HT, Araip.QN360, Araip.QNH2J, Araip.QP2XD, Araip.QQ6RN, Araip.QQ9AR, Araip.QR5SQ, Araip.QS1QF, Araip.QS7JY, Araip.QVJ1V, Araip.QW087, Araip.QW92Z, Araip.QY1I3, Araip.QYS8L, Araip.QZ7KK, Araip.R1BCW, Araip.R1CJQ,
Araip.R1GG7, Araip.R36GL, Araip.R4F69, Araip.R53WD, Araip.R5BDX, Araip.R5EGC, Araip.R5FYB, Araip.R5GIS, Araip.R5RAG, Araip.R5TKM, Araip.R5W4R, Araip.R6E21, Araip.R6PR2, Araip.R6SL8, Araip.R70ID, Araip.R76XX, Araip.R7T2B, Araip.R8A3S, Araip.R8J7P, Araip.R8LNG, Araip.R8M5X, Araip.R8R5W, Araip.R9EZV, Araip.RA8N4, Araip.RA9BV,
Araip.RAH0W, Araip.RB18C, Araip.RB49F, Araip.RC1A3, Araip.RD9MC, Araip.RE92A, Araip.RET87, Araip.RFA35, Araip.RFU5U, Araip.RH0HE, Araip.RJ07Z, Araip.RJ0HR, Araip.RL2FG, Araip.RLW9R, Araip.RP0ET, Araip.RP4NC, Araip.RQ5UA, Araip.RQ8XW, Araip.RQN0M, Araip.RR7BI, Araip.RRM92, Araip.RRZ2A, Araip.RRZ48, Araip.RT14Y, Araip.RT6FK,
Araip.RU4HV, Araip.RUL8W, Araip.RV6IE, Araip.RVJ8S, Araip.RWA3K, Araip.RWC6Y, Araip.RWJ5V, Araip.RX21A, Araip.RXY4E, Araip.RYB1C, Araip.RZ21P, Araip.RZ7V8, Araip.S04QV, Araip.S08DG, Araip.S0E50, Araip.S0PAC, Araip.S0W39, Araip.S0YZI, Araip.S12BL, Araip.S1C1Z, Araip.S1X2Y, Araip.S2BMK, Araip.S2EC0, Araip.S2F61, Araip.S31HP,
Araip.S4HBM, Araip.S4VWM, Araip.S561C, Araip.S5ATW, Araip.S5XMZ, Araip.S75SQ, Araip.S7GMF, Araip.S7NNV, Araip.S7U5R, Araip.S8GNH, Araip.S8H7F, Araip.S8JEE, Araip.S8L52, Araip.S8SNJ, Araip.S985N, Araip.S9E3J, Araip.S9EB1, Araip.SB8SB, Araip.SBC61, Araip.SC1T4, Araip.SC86L, Araip.SCN43, Araip.SD1KN, Araip.SE5UK, Araip.SF21Z,
Araip.SG870, Araip.SH208, Araip.SH2LK, Araip.SH9B1, Araip.SHE28, Araip.SHT3U, Araip.SI2D9, Araip.SIT7R, Araip.SJY96, Araip.SK4FM, Araip.SMP1A, Araip.SQN3B, Araip.SQR6B, Araip.SR2FY, Araip.SRP5E, Araip.SS0WT, Araip.SSG82, Araip.ST3FG, Araip.SUE73, Araip.SV39M, Araip.SVY57, Araip.SW1X0, Araip.SW2WM, Araip.SWJ2N, Araip.SX347,
Araip.SXR6S, Araip.SXW5Q, Araip.SY1ZQ, Araip.SZ00A, Araip.T07E1, Araip.T0P1U, Araip.T17P5, Araip.T1NAP, Araip.T1QD3, Araip.T2765, Araip.T2GD9, Araip.T32GT, Araip.T32GV, Araip.T3E7Q, Araip.T3S70, Araip.T40FV, Araip.T41UH, Araip.T43XR, Araip.T47GF, Araip.T541N, Araip.T61X4, Araip.T656T, Araip.T69DJ, Araip.T6AN5, Araip.T6WQQ,
Araip.T7BFV, Araip.T7CKW, Araip.T7DB7, Araip.T7RFD, Araip.T7RN5, Araip.T7YS7, Araip.T89UQ, Araip.T8YJB, Araip.T90L8, Araip.T90R9, Araip.T9TY3, Araip.TA810, Araip.TAN4A, Araip.TB7SW, Araip.TE0TX, Araip.TF5MZ, Araip.TFA7R, Araip.TGL12, Araip.TH4WF, Araip.TH7G5, Araip.TH8CG, Araip.THD0W, Araip.TID01, Araip.TK8K9, Araip.TL7DC,
Araip.TLL5M, Araip.TM5WG, Araip.TPJ9B, Araip.TPT8F, Araip.TQ173, Araip.TQ18T, Araip.TQ31F, Araip.TQ3UR, Araip.TSN1E, Araip.TST1S, Araip.TT3Z4, Araip.TTF23, Araip.TU4HL, Araip.TUQ2Y, Araip.TUV2T, Araip.TX94X, Araip.TY0R4, Araip.TY4ZB, Araip.TYP6R, Araip.U02ML, Araip.U0AUG, Araip.U0F0Y, Araip.U15G0, Araip.U1GEC, Araip.U1IEA,
Araip.U1NLD, Araip.U2EM6, Araip.U2S9Q, Araip.U3N1B, Araip.U3PCH, Araip.U3V28, Araip.U3WWR, Araip.U4207, Araip.U451Y, Araip.U4FAI, Araip.U4S4B, Araip.U5C95, Araip.U5SDE, Araip.U5T65, Araip.U5W3U, Araip.U701X, Araip.U7ABL, Araip.U7YWR, Araip.U82F4, Araip.U82NT, Araip.U92GW, Araip.UA8HS, Araip.UB7JK, Araip.UC4CT, Araip.UCK5X,
Araip.UCT63, Araip.UD0M6, Araip.UD1ML, Araip.UE5VC, Araip.UE7U5, Araip.UEX6X, Araip.UG7YL, Araip.UGC3H, Araip.UGL36, Araip.UI2L6, Araip.UJ6B2, Araip.UJ98C, Araip.UK2VD, Araip.UK3NI, Araip.UK6L4, Araip.UMN58, Araip.UMP2F, Araip.UN8CP, Araip.UP4C0, Araip.UQ1DM, Araip.UQ44M, Araip.UR4RW, Araip.UR5EQ, Araip.UT1GL, Araip.UT5PQ,
Araip.UT77N, Araip.UU0JS, Araip.UV5AF, Araip.UVA5N, Araip.UW84M, Araip.UYT6N, Araip.V01G3, Araip.V03QF, Araip.V0B0S, Araip.V0G3S, Araip.V0S9Z, Araip.V0Z7U, Araip.V1CYC, Araip.V1MAW, Araip.V1PPT, Araip.V24CP, Araip.V29F9, Araip.V2C5J, Araip.V2PZ0, Araip.V2R6Y, Araip.V35VM, Araip.V37MH, Araip.V3FK8, Araip.V3JAD, Araip.V3PYV,
Araip.V4DDW, Araip.V4EB8, Araip.V4I5J, Araip.V4YLJ, Araip.V50V7, Araip.V57W5, Araip.V5I4Z, Araip.V5KI5, Araip.V5VZB, Araip.V5W4F, Araip.V6HZQ, Araip.V6JZU, Araip.V6LCQ, Araip.V75FF, Araip.V7E0G, Araip.V805U, Araip.V8EYC, Araip.V8WVD, Araip.V9H2E, Araip.V9QLL, Araip.V9RIN, Araip.V9S7Z, Araip.V9ZNY, Araip.VAF8D, Araip.VAZ0T,
Araip.VBD8A, Araip.VBR6T, Araip.VF11V, Araip.VG2TJ, Araip.VG9KJ, Araip.VH4U5, Araip.VHE1B, Araip.VL06X, Araip.VL7Z8, Araip.VL81T, Araip.VLF9V, Araip.VM0AW, Araip.VM63W, Araip.VMH3J, Araip.VMR3L, Araip.VN2HG, Araip.VN33E, Araip.VRE44, Araip.VTG0Q, Araip.VU14U, Araip.VU1G7, Araip.VU7DU, Araip.VUR5M, Araip.VV59Z, Araip.VWL5T,
Araip.VWQ90, Araip.VX70C, Araip.VYH11, Araip.VYY21, Araip.VZ3CT, Araip.W013V, Araip.W0E3Z, Araip.W0R6D, Araip.W0XTB, Araip.W1INL, Araip.W26DM, Araip.W2ENF, Araip.W2QM3, Araip.W3CBX, Araip.W3HRA, Araip.W3QU4, Araip.W3TWU, Araip.W3YWM, Araip.W43MJ, Araip.W48PV, Araip.W4GJ9, Araip.W4QF8, Araip.W5PUF, Araip.W68C4, Araip.W6G50,
Araip.W6R0N, Araip.W78MR, Araip.W7HLW, Araip.W7WHZ, Araip.W7X5A, Araip.W8189, Araip.W82XK, Araip.W88DQ, Araip.W9BBB, Araip.W9LDE, Araip.W9WM1, Araip.WA3C2, Araip.WAG44, Araip.WB4M6, Araip.WCW62, Araip.WD0AG, Araip.WDG41, Araip.WEZ1Z, Araip.WFV5Q, Araip.WG870, Araip.WGR7G, Araip.WGV8L, Araip.WH63F, Araip.WHD06, Araip.WJ3NI,
Araip.WJL14, Araip.WJS5F, Araip.WK2GV, Araip.WL5P9, Araip.WM59G, Araip.WP0UJ, Araip.WPE0Z, Araip.WQ6JF, Araip.WQE9Q, Araip.WQG5H, Araip.WR84Y, Araip.WT55S, Araip.WUY3S, Araip.WW0EW, Araip.WW3XM, Araip.WW4BP, Araip.WW4C8, Araip.WZ2Y5, Araip.WZG9Z, Araip.WZP7E, Araip.X0E8P, Araip.X0LRL, Araip.X0SC5, Araip.X169F, Araip.X1JEV,
Araip.X1JW7, Araip.X1ZFJ, Araip.X20UM, Araip.X23RY, Araip.X2J58, Araip.X33WA, Araip.X36UP, Araip.X38MK, Araip.X3HIQ, Araip.X3MHV, Araip.X3SGB, Araip.X55GB, Araip.X599V, Araip.X5BXA, Araip.X5FJ7, Araip.X5FWF, Araip.X5M5G, Araip.X6HEP, Araip.X6QP4, Araip.X7ILV, Araip.X7LJN, Araip.X7VQF, Araip.X7Z10, Araip.X8HEI, Araip.X8LZP,
Araip.X8TMK, Araip.X9PEU, Araip.X9UAH, Araip.X9ZVN, Araip.XAY87, Araip.XB2RF, Araip.XB73L, Araip.XD1L7, Araip.XFS1N, Araip.XH7GR, Araip.XL9UX, Araip.XMK96, Araip.XN4A2, Araip.XND06, Araip.XP3B6, Araip.XP707, Araip.XR1W7, Araip.XRI34, Araip.XSA7K, Araip.XT8ZN, Araip.XT9R4, Araip.XTB8K, Araip.XU3BG, Araip.XU6JM, Araip.XU8SC,
Araip.XVS2X, Araip.XWH99, Araip.XX1LT, Araip.XXE31, Araip.XZ0LX, Araip.XZE7W, Araip.Y07A4, Araip.Y0G52, Araip.Y0SMY, Araip.Y0VZU, Araip.Y1S1X, Araip.Y2KG3, Araip.Y3MEG, Araip.Y3R0X, Araip.Y4AFN, Araip.Y4IW0, Araip.Y5APX, Araip.Y6133, Araip.Y64TL, Araip.Y6EQR, Araip.Y6GAE, Araip.Y6QH4, Araip.Y6RQP, Araip.Y6RSY, Araip.Y6W0P,
Araip.Y6X2Y, Araip.Y6Y6Q, Araip.Y75XR, Araip.Y7BAF, Araip.Y7NIY, Araip.Y8BCN, Araip.Y8DWF, Araip.Y8JCL, Araip.Y8WFU, Araip.Y92IB, Araip.Y99NT, Araip.Y99XU, Araip.Y9YGK, Araip.YC4WI, Araip.YF1BG, Araip.YFA8E, Araip.YG2I8, Araip.YGX8C, Araip.YI4D6, Araip.YIX0R, Araip.YK7C2, Araip.YKA6D, Araip.YKK00, Araip.YLS1F, Araip.YN5F9,
Araip.YN7KH, Araip.YP44K, Araip.YPK5N, Araip.YQP66, Araip.YR061, Araip.YRD27, Araip.YRR5P, Araip.YRW6P, Araip.YS8A5, Araip.YSG6K, Araip.YUK5N, Araip.YW7EE, Araip.YW7EV, Araip.YWL1T, Araip.YX3P0, Araip.YYL10, Araip.YYX61, Araip.YZ3PK, Araip.Z05ZQ, Araip.Z0NYN, Araip.Z0YP1, Araip.Z19L1, Araip.Z1CCL, Araip.Z1ECP, Araip.Z1PQN,
Araip.Z2GVC, Araip.Z2QGK, Araip.Z35UT, Araip.Z3DP0, Araip.Z3RDC, Araip.Z3YI8, Araip.Z47KN, Araip.Z48R4, Araip.Z50CZ, Araip.Z58EI, Araip.Z5SSJ, Araip.Z60CR, Araip.Z6BHD, Araip.Z6IWN, Araip.Z6NL1, Araip.Z6RW5, Araip.Z6S2H, Araip.Z72M9, Araip.Z7NW6, Araip.Z86D2, Araip.Z8L6P, Araip.Z8MC4, Araip.Z8XHF, Araip.Z9STC, Araip.ZA2G7,
Araip.ZAK9V, Araip.ZBY9B, Araip.ZC0HP, Araip.ZC7KD, Araip.ZCE2V, Araip.ZCG80, Araip.ZD01C, Araip.ZD2ZK, Araip.ZDE30, Araip.ZE4M6, Araip.ZEQ62, Araip.ZEV2T, Araip.ZGD6T, Araip.ZGK4D, Araip.ZH1IZ, Araip.ZHB13, Araip.ZJ03A, Araip.ZJ1XI, Araip.ZJ3VZ, Araip.ZJ4FA, Araip.ZJ8ZP, Araip.ZJ9U8, Araip.ZJN98, Araip.ZKH0K, Araip.ZKN5C,
Araip.ZL4W1, Araip.ZLC7F, Araip.ZM8I6, Araip.ZMB5P, Araip.ZMG0J, Araip.ZP0K9, Araip.ZP1N0, Araip.ZSM5V, Araip.ZTR01, Araip.ZU5H1, Araip.ZUI4X, Araip.ZW2V7, Araip.ZW47X, Araip.ZWZ8M, Araip.ZXN9C, Araip.ZYL2S, Araip.ZYL4Z, Araip.ZZ5S6, Araip.ZZ77A

Regulon: Araip.6ZJ3N targets
